Organism: Rickettsia argasii T170-B. Proteins placed by automatic annotation (unreviewed entries).

Sub-pathway: D-alanine from L-alanine
Step 1 of 1: alanine racemase (EC 5.1.1.1). Genes: alr (RAT170B_0016, A0A0F3RFK3)
  L-alanine = D-alanine [RHEA:20249]

Pathway: D-alanine biosynthesis (amino-acid biosynthesis) in Rickettsia argasii T170-B.
